Regulon: MELO3C006869 targets
Species: Cucumis melo
Database: PlantRegMap
Method: promoter scan with the factor's binding motif, no further support

Genes with the motif in their promoter (427):
MELO3C000088 MELO3C000092 MELO3C000146 MELO3C000170 MELO3C000186 MELO3C000456 MELO3C000458 MELO3C000648 MELO3C000678 MELO3C000686 MELO3C000728 MELO3C000772 MELO3C000806 MELO3C000884 MELO3C000939 MELO3C000949 MELO3C001024 MELO3C001038 MELO3C001223 MELO3C001236 MELO3C001239 MELO3C001280 MELO3C001283 MELO3C001299 MELO3C001386
MELO3C001390 MELO3C001477 MELO3C001506 MELO3C001574 MELO3C001618 MELO3C001635 MELO3C001668 MELO3C001708 MELO3C001740 MELO3C001755 MELO3C001769 MELO3C001786 MELO3C002040 MELO3C002055 MELO3C002056 MELO3C002171 MELO3C002182 MELO3C002421 MELO3C002578 MELO3C002592 MELO3C002778 MELO3C002793 MELO3C002954 MELO3C003050 MELO3C003071
MELO3C003089 MELO3C003131 MELO3C003313 MELO3C003366 MELO3C003374 MELO3C003403 MELO3C003448 MELO3C003616 MELO3C003661 MELO3C003755 MELO3C003758 MELO3C003765 MELO3C003803 MELO3C003805 MELO3C003825 MELO3C003840 MELO3C003842 MELO3C003908 MELO3C003983 MELO3C004066 MELO3C004113 MELO3C004121 MELO3C004418 MELO3C004470 MELO3C004558
MELO3C004718 MELO3C004719 MELO3C004723 MELO3C004728 MELO3C004782 MELO3C004873 MELO3C004875 MELO3C004918 MELO3C004922 MELO3C004924 MELO3C004954 MELO3C004965 MELO3C005030 MELO3C005034 MELO3C005035 MELO3C005077 MELO3C005275 MELO3C005278 MELO3C005322 MELO3C005379 MELO3C005462 MELO3C005600 MELO3C005672 MELO3C005785 MELO3C005807
MELO3C005964 MELO3C006129 MELO3C006180 MELO3C006229 MELO3C006380 MELO3C006410 MELO3C006432 MELO3C006437 MELO3C006566 MELO3C006601 MELO3C006690 MELO3C006743 MELO3C006759 MELO3C006831 MELO3C006878 MELO3C006879 MELO3C006889 MELO3C006893 MELO3C007105 MELO3C007207 MELO3C007369 MELO3C007450 MELO3C007566 MELO3C007668 MELO3C007729
MELO3C007835 MELO3C007913 MELO3C007968 MELO3C008107 MELO3C008268 MELO3C008275 MELO3C008289 MELO3C008300 MELO3C008407 MELO3C008439 MELO3C008500 MELO3C008508 MELO3C008559 MELO3C008605 MELO3C008624 MELO3C008648 MELO3C008725 MELO3C008875 MELO3C008928 MELO3C008942 MELO3C008950 MELO3C008970 MELO3C009008 MELO3C009105 MELO3C009193
MELO3C009252 MELO3C009257 MELO3C009269 MELO3C009334 MELO3C009505 MELO3C009515 MELO3C009545 MELO3C009627 MELO3C009995 MELO3C010069 MELO3C010148 MELO3C010210 MELO3C010216 MELO3C010230 MELO3C010347 MELO3C010388 MELO3C010455 MELO3C010531 MELO3C010646 MELO3C010649 MELO3C010650 MELO3C010793 MELO3C010813 MELO3C010857 MELO3C010894
MELO3C010904 MELO3C010919 MELO3C010930 MELO3C011007 MELO3C011020 MELO3C011116 MELO3C011122 MELO3C011325 MELO3C011390 MELO3C011410 MELO3C011551 MELO3C011613 MELO3C011681 MELO3C011763 MELO3C011871 MELO3C011917 MELO3C012012 MELO3C012048 MELO3C012088 MELO3C012136 MELO3C012161 MELO3C012227 MELO3C012305 MELO3C012427 MELO3C012462
MELO3C012498 MELO3C012589 MELO3C012657 MELO3C012720 MELO3C012832 MELO3C012950 MELO3C012981 MELO3C013015 MELO3C013185 MELO3C013187 MELO3C013211 MELO3C013228 MELO3C013329 MELO3C013406 MELO3C013469 MELO3C013497 MELO3C013501 MELO3C013606 MELO3C013622 MELO3C013636 MELO3C013679 MELO3C013751 MELO3C013885 MELO3C013955 MELO3C013965
MELO3C014015 MELO3C014044 MELO3C014089 MELO3C014189 MELO3C014209 MELO3C014232 MELO3C014233 MELO3C014339 MELO3C014422 MELO3C014510 MELO3C014574 MELO3C014575 MELO3C014586 MELO3C014635 MELO3C014638 MELO3C014800 MELO3C014829 MELO3C014985 MELO3C014990 MELO3C015018 MELO3C015025 MELO3C015141 MELO3C015170 MELO3C015192 MELO3C015361
MELO3C015485 MELO3C015644 MELO3C015731 MELO3C015734 MELO3C015775 MELO3C015943 MELO3C016005 MELO3C016008 MELO3C016126 MELO3C016264 MELO3C016285 MELO3C016350 MELO3C016367 MELO3C016402 MELO3C016427 MELO3C016428 MELO3C016491 MELO3C016599 MELO3C016641 MELO3C016666 MELO3C016691 MELO3C016706 MELO3C016788 MELO3C016824 MELO3C016913
MELO3C016927 MELO3C017005 MELO3C017008 MELO3C017105 MELO3C017198 MELO3C017256 MELO3C017326 MELO3C017402 MELO3C017500 MELO3C017588 MELO3C017736 MELO3C018021 MELO3C018049 MELO3C018086 MELO3C018119 MELO3C018193 MELO3C018298 MELO3C018311 MELO3C018320 MELO3C018604 MELO3C018711 MELO3C018715 MELO3C018821 MELO3C018835 MELO3C018857
MELO3C018959 MELO3C019019 MELO3C019041 MELO3C019059 MELO3C019127 MELO3C019206 MELO3C019220 MELO3C019242 MELO3C019377 MELO3C019385 MELO3C019386 MELO3C019528 MELO3C019683 MELO3C019684 MELO3C019702 MELO3C019723 MELO3C019867 MELO3C019886 MELO3C019946 MELO3C019999 MELO3C020036 MELO3C020087 MELO3C020161 MELO3C020296 MELO3C020326
MELO3C020459 MELO3C020467 MELO3C020550 MELO3C020581 MELO3C020584 MELO3C020671 MELO3C020847 MELO3C021086 MELO3C021174 MELO3C021210 MELO3C021258 MELO3C021542 MELO3C021639 MELO3C021678 MELO3C021730 MELO3C021770 MELO3C021802 MELO3C021804 MELO3C021848 MELO3C022048 MELO3C022055 MELO3C022097 MELO3C022336 MELO3C022360 MELO3C022481
MELO3C022505 MELO3C022508 MELO3C022640 MELO3C022642 MELO3C022715 MELO3C022816 MELO3C022857 MELO3C022869 MELO3C022881 MELO3C022973 MELO3C023085 MELO3C023164 MELO3C023169 MELO3C023195 MELO3C023206 MELO3C023227 MELO3C023283 MELO3C023304 MELO3C023319 MELO3C023360 MELO3C023574 MELO3C023777 MELO3C023785 MELO3C023897 MELO3C023935
MELO3C024091 MELO3C024201 MELO3C024294 MELO3C024301 MELO3C024327 MELO3C024456 MELO3C024683 MELO3C024730 MELO3C024831 MELO3C024867 MELO3C024947 MELO3C025002 MELO3C025013 MELO3C025095 MELO3C025100 MELO3C025127 MELO3C025128 MELO3C025137 MELO3C025231 MELO3C025313 MELO3C025525 MELO3C025594 MELO3C025604 MELO3C025611 MELO3C025709
MELO3C025719 MELO3C025741 MELO3C025761 MELO3C025771 MELO3C025806 MELO3C025906 MELO3C026358 MELO3C026362 MELO3C026372 MELO3C026384 MELO3C026463 MELO3C026472 MELO3C026477 MELO3C026509 MELO3C026561 MELO3C026590 MELO3C026661 MELO3C026686 MELO3C026740 MELO3C026858 MELO3C026881 MELO3C027072 MELO3C027299 MELO3C027330 MELO3C027333
MELO3C027422 MELO3C027427
